Organism: Cucumis sativus L.
Source: MapMan bin assignment (PLAZA 5.0)

Component AN3/GIF (1):
CsaV3_2G003880

Component BRD (3):
CsaV3_4G037340, CsaV3_7G001860, CsaV3_7G021900

Component BCL7B (2):
CsaV3_1G018430, CsaV3_7G019960

Component GLTSCR (1):
CsaV3_6G036830

MapMan bin: Chromatin organisation > nucleosome remodeling > SWI/SNF chromatin remodeling complexes > BAF-type modules
Identifier: 12.4.1.2
Parent bin: Chromatin organisation > nucleosome remodeling > SWI/SNF chromatin remodeling complexes
Child terms with annotated genes: Chromatin organisation > nucleosome remodeling > SWI/SNF chromatin remodeling complexes > BAF-type modules > component AN3/GIF (1); Chromatin organisation > nucleosome remodeling > SWI/SNF chromatin remodeling complexes > BAF-type modules > component BRD (3); Chromatin organisation > nucleosome remodeling > SWI/SNF chromatin remodeling complexes > BAF-type modules > component BCL7B (2); Chromatin organisation > nucleosome remodeling > SWI/SNF chromatin remodeling complexes > BAF-type modules > component GLTSCR (1)
